D-myo-inositol (1,4,5)-trisphosphate biosynthesis

Organism: Helianthus annuus
Source: SunflowerCyc enzyme list, placed on PMN pathways by enzyme name (computationally predicted pathway/genome database)

Identifier: PWY-6351
Synonyms: IP3 biosynthesis
Pathway class: Cyclitol Biosynthesis
Linked pathways: D-myo-inositol (1,4,5)-trisphosphate -> D-myo-inositol (1,3,4)-trisphosphate biosynthesis; myo-inositol -> myo-inositol biosynthesis
Evidence in the reference record: computational

Summary (from the reference record of this pathway):
General Background myo-Inositol-containing phospholipids play an important role in the control of cellular functions within eukaryotic cells, being part of the intracellular signal transductions pathways from various regulators, including hormones, neurotransmitters, growth factors, and serum [PMID 164246]. When these regulators interact with their receptors in cell membranes, they induce the hydrolysis of certain phosphoinositides to produce second messenger molecules. A particularly important reaction is the cleavage of 1-phosphatidyl-1D-myo-inositol 4,5-bisphosphate, which produces two important secondary messaengers. One of the cleavage products, D-myo-inositol (1,4,5)-trisphosphate, mobilizes Ca2+ ions from intracellular vesicular stores [PMID 6605482, 6146314] while the other product, 1,2-diacyl-sn-glycerol, activates protein kinase C [PMID 438153, 6232463], resulting in a variety of biochemical and pharmacological responses. The second messengers derived from inositol phospholipids are crucial for initiation of cellular activation, proliferation, differentiation and apoptosis. Variability in the sensitivity of individual receptors to D-myo-inositol (1,4,5)-trisphosphate is a key factor that determines whether transient fluxes of Ca2+ release are destined to remain a localized phenomenon, or instead are recruited to produce calcium waves that sweep across the cell. About This Pathway Phosphatidylinositol is synthesized from CDP-diacylglycerol and myo-inositol by phosphatidylinositol synthase. This compound can be phosphorylated by several kinases. In this pathway, it is converted by phosphatidylinositol 4-kinase enzymes to phosphatidylinositol 4-phosphate, which is phosphorylated again by phosphatidylinositol-4-phosphate 5-kinases to form phosphatidylinositol 4,5-bisphosphate. Even though it has been shown that phosphatidylinositol 4,5-bisphosphate is also synthesized from phosphatidylinositol 5-phosphate [PMID 9367159], it is generally accepted that the majority of the phosphatidylinositol 4,5-bisphosphate in mammalian cells comes from phosphatidylinositol 4-phosphate phosphorylation [PMID 12897244]. The last step in this pathway, which is the most important, is catalyzed by phospholipase C enzymes. These enzymes, acting in response to receptor activation, cleave phosphatidylinositol-4,5-bisphosphate to 1,2-diacylglycerol (DAG) and D-myo-inositol (1,4,5)-trisphosphate (IP3). This signal transduction pathway is common to all eukaryotes, and these enzymes are found from yeast to mammals [PMID 4301226]. However, while yeast only have one or two isoform for each enzyme, mammals have very many isoforms (not all of which are presented here) that are expressed in different tissues and under different circumstances. The presence of so many isoforms enables the transducton of multiple signals without interference in complex networks of signaling cascades that are not yet well understood [PMID 18341203]. For example, humans have at least four isoforms of phosphatidylinositol 4-kinase, four isoforms of phosphatidylinositol-4-phosphate 5-kinase, and eleven isoforms of phospholipase C enzymes that belong to at least six distinct classes [PMID 11395409, 12117804, 17895620].

Reactions in order:
1. a CDP-diacylglycerol + myo-inositol => a 1-phosphatidyl-1D-myo-inositol + CMP + H+ (EC 2.7.8.11; 2.7.8.11-RXN)
   enzyme: phosphatidylinositol synthase, encoded by HanXRQChr10g0295951, HanXRQChr16g0514761, HanXRQChr08g0217411
2. a 1-phosphatidyl-1D-myo-inositol + ATP => a 1-phosphatidyl-1D-myo-inositol 4-phosphate + ADP + H+ (EC 2.7.1.67; 1-PHOSPHATIDYLINOSITOL-KINASE-RXN)
   enzyme: phosphatidylinositol 4-kinase, encoded by HanXRQChr10g0307291, HanXRQChr16g0528591, HanXRQChr04g0120561, HanXRQChr07g0190821, HanXRQChr04g0113921, HanXRQChr04g0109561, HanXRQChr04g0125611, HanXRQChr09g0258681, HanXRQChr05g0147201, HanXRQChr13g0415391, HanXRQChr12g0365101, HanXRQChr06g0177311, HanXRQChr06g0170711, HanXRQChr03g0083381, HanXRQChr15g0475611, HanXRQChr11g0347121, HanXRQChr08g0215001, HanXRQChr08g0229581, HanXRQChr08g0216591, HanXRQChr10g0294271
3. a 1-phosphatidyl-1D-myo-inositol 4-phosphate + ATP => a 1-phosphatidyl-1D-myo-inositol 4,5-bisphosphate + ADP + H+ (EC 2.7.1.68; 2.7.1.68-RXN)
   enzyme: phosphatidylinositol 4 phosphate 5 kinase, encoded by HanXRQChr16g0520991, HanXRQChr04g0113851, HanXRQChr07g0186211, HanXRQChr05g0147701, HanXRQChr05g0150561, HanXRQChr13g0387981, HanXRQChr13g0400701, HanXRQChr13g0419161, HanXRQChr12g0365871, HanXRQChr14g0456061, HanXRQChr01g0028011, HanXRQChr01g0015531, HanXRQChr17g0535551, HanXRQChr06g0167151, HanXRQChr06g0168321, HanXRQChr03g0089611, HanXRQChr03g0071761, HanXRQChr03g0061541, HanXRQChr15g0483151, HanXRQChr15g0488211, HanXRQChr11g0344021, HanXRQChr11g0341181, HanXRQChr10g0290641
4. a 1-phosphatidyl-1D-myo-inositol 5-phosphate + ATP => a 1-phosphatidyl-1D-myo-inositol 4,5-bisphosphate + ADP + H+ (EC 2.7.1.149; 2.7.1.149-RXN)
   no enzyme is linked to this step in the database
5. a 1-phosphatidyl-1D-myo-inositol 4,5-bisphosphate + H2O => a 1,2-diacyl-sn-glycerol + D-myo-inositol (1,4,5)-trisphosphate + H+ (EC 3.1.4.11; 3.1.4.11-RXN)
   enzyme: 1-phosphatidylinositol-4,5-bisphosphate phosphodiesterase, encoded by HanXRQChr07g0202821, HanXRQChr07g0202831, HanXRQChr07g0202841, HanXRQChr09g0261741, HanXRQChr09g0261731, HanXRQChr09g0248981, HanXRQChr05g0135781, HanXRQChr12g0370451, HanXRQChr12g0370441, HanXRQChr14g0459741, HanXRQChr01g0006151, HanXRQChr01g0011211, HanXRQChr01g0013901, HanXRQChr06g0167331, HanXRQChr15g0478671, HanXRQChr15g0478631, HanXRQChr08g0222311, HanXRQChr08g0221861
   follows step 3

Genes (64): HanXRQChr10g0295951, HanXRQChr16g0514761, HanXRQChr08g0217411, HanXRQChr10g0307291, HanXRQChr16g0528591, HanXRQChr04g0120561, HanXRQChr07g0190821, HanXRQChr04g0113921, HanXRQChr04g0109561, HanXRQChr04g0125611, HanXRQChr09g0258681, HanXRQChr05g0147201, HanXRQChr13g0415391, HanXRQChr12g0365101, HanXRQChr06g0177311, HanXRQChr06g0170711, HanXRQChr03g0083381, HanXRQChr15g0475611, HanXRQChr11g0347121, HanXRQChr08g0215001, HanXRQChr08g0229581, HanXRQChr08g0216591, HanXRQChr10g0294271, HanXRQChr16g0520991, HanXRQChr04g0113851, HanXRQChr07g0186211, HanXRQChr05g0147701, HanXRQChr05g0150561, HanXRQChr13g0387981, HanXRQChr13g0400701, HanXRQChr13g0419161, HanXRQChr12g0365871, HanXRQChr14g0456061, HanXRQChr01g0028011, HanXRQChr01g0015531, HanXRQChr17g0535551, HanXRQChr06g0167151, HanXRQChr06g0168321, HanXRQChr03g0089611, HanXRQChr03g0071761, HanXRQChr03g0061541, HanXRQChr15g0483151, HanXRQChr15g0488211, HanXRQChr11g0344021, HanXRQChr11g0341181, HanXRQChr10g0290641, HanXRQChr07g0202821, HanXRQChr07g0202831, HanXRQChr07g0202841, HanXRQChr09g0261741, HanXRQChr09g0261731, HanXRQChr09g0248981, HanXRQChr05g0135781, HanXRQChr12g0370451, HanXRQChr12g0370441, HanXRQChr14g0459741, HanXRQChr01g0006151, HanXRQChr01g0011211, HanXRQChr01g0013901, HanXRQChr06g0167331, HanXRQChr15g0478671, HanXRQChr15g0478631, HanXRQChr08g0222311, HanXRQChr08g0221861
